# Amino sugar and nucleotide sugar metabolism - Acidovorax radicis
KEGG pathway arad00520
Organism: Acidovorax radicis (Prokaryotes > Bacteria > Betaproteobacteria > Acidovorax)
Projected from a reference pathway through KEGG orthologs, so not all of it need apply to this organism.
Class: Metabolism > Glycan biosynthesis and metabolism

[UDP-MurNAc biosynthesis, Fru-6P => UDP-MurNAc (module M00995, complete in this genome)]
(1) D-Fructose 6-phosphate => D-Glucosamine 6-phosphate. L-Glutamine + D-Fructose 6-phosphate <=> L-Glutamate + D-Glucosamine 6-phosphate (R00768, EC 2.6.1.16). Catalysed by glutamine---fructose-6-phosphate transaminase (isomerizing): glmS (KI609_19420).
(2) D-Glucosamine 6-phosphate <=> alpha-D-Glucosamine 1-phosphate. alpha-D-Glucosamine 1-phosphate <=> D-Glucosamine 6-phosphate (R02060, EC 5.4.2.10). Catalysed by phosphoglucosamine mutase: glmM (KI609_08880).
(3) alpha-D-Glucosamine 1-phosphate => N-Acetyl-alpha-D-glucosamine 1-phosphate. Acetyl-CoA + alpha-D-Glucosamine 1-phosphate <=> CoA + N-Acetyl-alpha-D-glucosamine 1-phosphate (R05332, EC 2.3.1.157). Catalysed by bifunctional UDP-N-acetylglucosamine pyrophosphorylase / glucosamine-1-phosphate N-acetyltransferase: glmU (KI609_19450).
(4) N-Acetyl-alpha-D-glucosamine 1-phosphate => UDP-N-acetyl-alpha-D-glucosamine. UTP + N-Acetyl-alpha-D-glucosamine 1-phosphate <=> Diphosphate + UDP-N-acetyl-alpha-D-glucosamine (R00416, EC 2.7.7.23). Catalysed by bifunctional UDP-N-acetylglucosamine pyrophosphorylase / glucosamine-1-phosphate N-acetyltransferase: glmU.
(5) UDP-N-acetyl-alpha-D-glucosamine => UDP-N-acetyl-3-(1-carboxyvinyl)-D-glucosamine. Phosphoenolpyruvate + UDP-N-acetyl-alpha-D-glucosamine <=> UDP-N-acetyl-3-(1-carboxyvinyl)-D-glucosamine + Orthophosphate (R00660, EC 2.5.1.7). Catalysed by UDP-N-acetylglucosamine 1-carboxyvinyltransferase: murA (KI609_18540).
(6) UDP-N-acetyl-3-(1-carboxyvinyl)-D-glucosamine => UDP-N-acetylmuramate. UDP-N-acetylmuramate + NAD+ <=> UDP-N-acetyl-3-(1-carboxyvinyl)-D-glucosamine + NADH + H+ (R03191, EC 1.3.1.98). Catalysed by UDP-N-acetylmuramate dehydrogenase: murB (KI609_10345). Alternatively: UDP-N-acetylmuramate + NADP+ <=> UDP-N-acetyl-3-(1-carboxyvinyl)-D-glucosamine + NADPH + H+ (R03192, EC 1.3.1.98). Catalysed by UDP-N-acetylmuramate dehydrogenase: murB.

[UDP-MurNAc biosynthesis, anhMurNAc => UDP-MurNAc (module M00996, complete in this genome)]
(1) 1,6-Anhydro-N-acetyl-beta-muramate => N-Acetylmuramic acid 6-phosphate. ATP + 1,6-Anhydro-N-acetyl-beta-muramate + H2O <=> ADP + N-Acetylmuramic acid 6-phosphate (R12755, EC 2.7.1.170). Catalysed by anhydro-N-acetylmuramic acid kinase: KI609_19500.
(2) N-Acetylmuramic acid 6-phosphate => N-Acetylmuramate. N-Acetylmuramic acid 6-phosphate + H2O <=> N-Acetylmuramate + Orthophosphate (R11785, EC 3.1.3.105). Catalysed by N-acetyl-D-muramate 6-phosphate phosphatase: KI609_10675.
(3) N-Acetylmuramate => N-Acetylmuramic acid alpha-1-phosphate. N-Acetylmuramate + ATP <=> N-Acetylmuramic acid alpha-1-phosphate + ADP (R11024, EC 2.7.1.221). Catalysed by N-acetylmuramate 1-kinase: KI609_22560.
(4) N-Acetylmuramic acid alpha-1-phosphate => UDP-N-acetylmuramate. N-Acetylmuramic acid alpha-1-phosphate + UTP <=> UDP-N-acetylmuramate + Diphosphate (R11025, EC 2.7.7.99). Catalysed by N-acetyl-alpha-D-muramate 1-phosphate uridylyltransferase: KI609_21375.

[GDP-Man biosynthesis, Fru-6P => GDP-Man (module M01000, complete in this genome)]
(1) D-Fructose 6-phosphate <=> D-Mannose 6-phosphate. D-Mannose 6-phosphate <=> D-Fructose 6-phosphate (R00772, EC 5.3.1.8). Catalysed by mannose-1-phosphate guanylyltransferase / mannose-6-phosphate isomerase: KI609_18970.
(2) D-Mannose 6-phosphate <=> D-Mannose 1-phosphate (R01818, EC 5.4.2.8). Catalysed by phosphomannomutase: KI609_12375.
(3) D-Mannose 1-phosphate <=> GDP-mannose. GTP + D-Mannose 1-phosphate <=> Diphosphate + GDP-mannose (R00885, EC 2.7.7.13). Catalysed by mannose-1-phosphate guanylyltransferase / mannose-6-phosphate isomerase: KI609_18970.

[UDP-Glc biosynthesis, Glc => UDP-Glc (module M00549, partly present)]
(1) alpha-D-Glucose => alpha-D-Glucose 6-phosphate. ATP + alpha-D-Glucose <=> ADP + alpha-D-Glucose 6-phosphate (R01786, EC 2.7.1.2). Catalysed by glucokinase: glk (KI609_04150).
(2) alpha-D-Glucose 6-phosphate <=> D-Glucose 1-phosphate. Reaction R00959. No gene is listed for this step.
(3) D-Glucose 1-phosphate <=> UDP-glucose. UTP + D-Glucose 1-phosphate <=> Diphosphate + UDP-glucose (R00289, EC 2.7.7.9). Catalysed by UTP--glucose-1-phosphate uridylyltransferase: galU (KI609_17080).

[Further reactions]
  UDP-glucose <=> UDP-alpha-D-galactose (R00291, EC 5.1.3.2). Catalysed by UDP-glucose 4-epimerase: KI609_16725, galE (KI609_18460).
  N-Acetyl-D-glucosamine => N-Acetyl-alpha-D-glucosamine 1-phosphate. N-Acetyl-D-glucosamine + ATP <=> N-Acetyl-alpha-D-glucosamine 1-phosphate + ADP (R08968, EC 2.7.1.162, 2.7.1.-). Catalysed by N-acetylmuramate 1-kinase: KI609_22560.
  Chitobiose => N-Acetyl-D-glucosamine. Chitobiose + H2O <=> 2 N-Acetyl-D-glucosamine (R00022, EC 3.2.1.52). Catalysed by beta-N-acetylhexosaminidase: nagZ (KI609_07075).
  alpha-D-Glucose 6-phosphate <=> beta-D-Fructose 6-phosphate (R02740, EC 5.3.1.9). Catalysed by glucose-6-phosphate isomerase: pgi (KI609_04165).
  alpha-D-Glucose 6-phosphate <=> D-Fructose 6-phosphate (R13199, EC 5.3.1.9). Catalysed by glucose-6-phosphate isomerase: pgi.
  D-Glucose 1-phosphate => dTDP-glucose. dTTP + D-Glucose 1-phosphate <=> Diphosphate + dTDP-glucose (R02328, EC 2.7.7.24). Catalysed by glucose-1-phosphate thymidylyltransferase: rfbA (KI609_03300).
  D-Mannose => D-Mannose 6-phosphate. Protein N(pi)-phospho-L-histidine + D-Mannose <=> Protein histidine + D-Mannose 6-phosphate (R02630, EC 2.7.1.191). Catalysed by mannose PTS system EIIA component: KI609_01830.
  D-Fructose => D-Fructose 6-phosphate. ATP + D-Fructose <=> ADP + D-Fructose 6-phosphate (R00760, EC 2.7.1.4). Catalysed by fructokinase: KI609_08635, KI609_19620.

[Modules complete in this genome]
  UDP-GlcNAc biosynthesis, prokaryotes, Fru-6P => UDP-GlcNAc (M00909)
  UDP-MurNAc biosynthesis, Fru-6P => UDP-MurNAc (M00995)
  UDP-MurNAc biosynthesis, anhMurNAc => UDP-MurNAc (M00996)
  GDP-Man biosynthesis, Fru-6P => GDP-Man (M01000)
